Galactose metabolism - Phenylobacterium parvum
KEGG pathway phb00052
Organism: Phenylobacterium parvum (Prokaryotes > Bacteria > Alphaproteobacteria > Phenylobacterium)
Projected from a reference pathway through KEGG orthologs, so not all of it need apply to this organism.
Only part of this genome's gene assignments is listed here.
Class: Metabolism > Carbohydrate metabolism

Reactions:
alpha-D-Glucose <=> alpha-D-Glucose 6-phosphate. ATP + alpha-D-Glucose <=> ADP + alpha-D-Glucose 6-phosphate (R01786, EC 2.7.1.2). Catalysed by glucokinase: glk (HYN04_10805).
D-Glucose 1-phosphate <=> UDP-glucose. UTP + D-Glucose 1-phosphate <=> Diphosphate + UDP-glucose (R00289, EC 2.7.7.9). Catalysed by UTP--glucose-1-phosphate uridylyltransferase: HYN04_02255.
